1578165.6 (emmamglass/ProbioticsAndWomensHealth): Biosynthesis of unsaturated fatty acids
Organism: Mycobacteroides saopaulense
5 reactions and 34 genes.
The model file names no subsystems; reactions are grouped by the subsystem or pathway that their identifiers have in BiGG, VMH, KEGG or MetaCyc, so a group may be only a fragment of its pathway.
The model names genes by KEGG entries, such as mhw:ACT01_05050. These are probably homologs, not this organism's own genes.

1. rxn07573 (rxn07573_c), EC 1.1.1.-
   3-Oxostearoyl-CoA + NADPH + H+ <-> 3-Hydroxystearoyl-CoA + NADP  (cytosol)
   Genes: mhw:ACT01_05050 or kal:KALB_2185 or hht:F506_02660 or msao:MYCSP_04000 or pms:KNP414_04772 or pzu:PHZ_c1118 or msao:MYCSP_05385 or roo:G5S37_26990 or ndk:I601_0570 or ddr:Deide_05550 or hhw:NCTC503_02153 or msao:MYCSP_12710 or msao:MYCSP_03430 or bfm:BP422_06270 or svc:STVA_45890 or msao:MYCSP_02560 or psab:PSAB_23140 or sacg:FDZ84_06455 or mste:MSTE_01176 or aba:Acid345_0265 or bko:CKF48_18460 or msao:MYCSP_06985 or bts:Btus_3057 or fse:DI487_14915 or spdr:G6053_09570 or pbj:VN24_06415 or psey:GU243_22070 or amd:AMED_4941 or hqi:H9L05_06265 or dwd:DSCW_59070 or msao:MYCSP_20765

2. rxn07725 (rxn07725_c), EC 4.2.1.-
   (6Z,9Z,12Z,15Z,18Z,21Z)-3-Hydroxytetracosahexa-6,9,12,15,18,21- enoyl-CoA <-> (2E,6Z,9Z,12Z,15Z,18Z,21Z)-Tetracosahepta-2,6,9,12,15,18,21-enoyl- CoA + H2O  (cytosol)
   Genes: msao:MYCSP_03540

3. rxn07724 (rxn07724_c), EC 1.3.3.6
   (2E,6Z,9Z,12Z,15Z,18Z,21Z)-Tetracosahepta-2,6,9,12,15,18,21-enoyl- CoA + FADH2 -> (6Z,9Z,12Z,15Z,18Z,21Z)-Tetracosahexaenoyl-CoA + FAD  (cytosol)
   Genes: cdo:CDOO_09020 or msao:MYCSP_16490

4. rxn07741 (rxn07741_c), EC 4.2.1.-
   (6Z,9Z,12Z,15Z,18Z)-3-Hydroxytetracosapenta-6,9,12,15,18-enoyl-CoA <-> (2E,6Z,9Z,12Z,15Z,18Z)-Tetracosahexa-2,6,9,12,15,18-enoyl-CoA + H2O  (cytosol)
   Genes: msao:MYCSP_03540

5. rxn07740 (rxn07740_c), EC 1.3.3.6
   (2E,6Z,9Z,12Z,15Z,18Z)-Tetracosahexa-2,6,9,12,15,18-enoyl-CoA + FADH2 -> (6Z,9Z,12Z,15Z,18Z)-Tetracosapentaenoyl-CoA + FAD  (cytosol)
   Genes: cdo:CDOO_09020 or msao:MYCSP_16490

Genes: mhw:ACT01_05050, kal:KALB_2185, hht:F506_02660, msao:MYCSP_04000, pms:KNP414_04772, pzu:PHZ_c1118, msao:MYCSP_05385, roo:G5S37_26990, ndk:I601_0570, ddr:Deide_05550, hhw:NCTC503_02153, msao:MYCSP_12710, msao:MYCSP_03430, bfm:BP422_06270, svc:STVA_45890, msao:MYCSP_02560, psab:PSAB_23140, sacg:FDZ84_06455, mste:MSTE_01176, aba:Acid345_0265, bko:CKF48_18460, msao:MYCSP_06985, bts:Btus_3057, fse:DI487_14915, spdr:G6053_09570, pbj:VN24_06415, psey:GU243_22070, amd:AMED_4941, hqi:H9L05_06265, dwd:DSCW_59070, msao:MYCSP_20765, msao:MYCSP_03540, cdo:CDOO_09020, msao:MYCSP_16490